Organism: Cucumis sativus
Source: MapMan bin assignment (MapMan store resource 536)

Genes assigned to this bin (2):
- csav3_3g016300
- csav3_5g005450

MapMan bin: Protein biosynthesis > ribosome biogenesis > small ribosomal subunit (SSU) > SSU proteome > component uS10
Identifier: 17.1.3.1.14
Parent bin: Protein biosynthesis > ribosome biogenesis > small ribosomal subunit (SSU) > SSU proteome
